Protein modification > glycosylation > N-linked glycosylation > dolichol-phosphate-linked oligosaccharide precursor assembly > UDP-N-acetylglucosamine-phosphate transferase (ALG7)
Solanum lycopersicum, MapMan bin assignment (MapMan store resource 539)

Identifier: 18.1.1.4.1
Parent bin: Protein modification > glycosylation > N-linked glycosylation > dolichol-phosphate-linked oligosaccharide precursor assembly

Genes assigned to this bin (1):
- LOC101256171 (uncharacterized LOC101256171)
